Organism: Eragrostis curvula
Source: MapMan bin assignment (PLAZA 5.0)

Genes assigned to this bin (11):
EJB05_06202, EJB05_07795, EJB05_11212, EJB05_11254, EJB05_22548, EJB05_24635, EJB05_24684, EJB05_41640, EJB05_44011, EJB05_55861, EJB05_56887

MapMan bin: Protein modification > phosphorylation > TKL protein kinase superfamily > protein kinase (LRR-V)
Identifier: 18.4.1.5
Parent bin: Protein modification > phosphorylation > TKL protein kinase superfamily
